Organism: Mesobacillus boroniphilus JCM 21738. Proteins placed by automatic annotation (unreviewed entries).

Member: pyridoxal 5'-phosphate synthase (glutamine hydrolyzing) (EC 4.3.3.6); glutaminase (EC 3.5.1.2). Genes: pdxT (JCM21738_4564, W4RV98)
  aldehydo-D-ribose 5-phosphate + D-glyceraldehyde 3-phosphate + L-glutamine = pyridoxal 5'-phosphate + L-glutamate + phosphate + 3 H2O + H(+) [RHEA:31507]
  L-glutamine + H2O = L-glutamate + NH4(+) [RHEA:15889]

Pathway: pyridoxal 5'-phosphate biosynthesis (cofactor biosynthesis) in Mesobacillus boroniphilus JCM 21738.
